A KEGG organism pathway
Organism: Tripterygium wilfordii (thunder duke vine) (Eukaryotes > Plants > Eudicots > Bittersweet family)
Projected from a reference pathway through KEGG orthologs, so not all of it need apply to this organism.

Reactions:
  L-Leucine <=> 4-Methyl-2-oxopentanoate. L-Leucine + 2-Oxoglutarate <=> 4-Methyl-2-oxopentanoate + L-Glutamate (R01090, EC 2.6.1.42). Catalysed by branched-chain amino acid aminotransferase: 119987172, 119998666, 120008930, 120009023, 120011535, 120011537, 120011724.
  L-Valine <=> 3-Methyl-2-oxobutanoic acid. L-Valine + 2-Oxoglutarate <=> 3-Methyl-2-oxobutanoic acid + L-Glutamate (R01214, EC 2.6.1.42). Catalysed by branched-chain amino acid aminotransferase: 119987172, 119998666, 120008930, 120009023, 120011535, 120011537, 120011724.
  L-Isoleucine <=> (S)-3-Methyl-2-oxopentanoic acid. L-Isoleucine + 2-Oxoglutarate <=> (S)-3-Methyl-2-oxopentanoic acid + L-Glutamate (R02199, EC 2.6.1.42). Catalysed by branched-chain amino acid aminotransferase: 119987172, 119998666, 120008930, 120009023, 120011535, 120011537, 120011724.
  Indolylmethylthiohydroximate => Indolylmethyl-desulfoglucosinolate. Indolylmethylthiohydroximate + UDP-glucose <=> Indolylmethyl-desulfoglucosinolate + UDP (R08164, EC 2.4.1.195). Catalysed by N-hydroxythioamide S-beta-glucosyltransferase: 119986735.
  2-(2'-Methylthio)ethylmalic acid <=> 3-(2'-Methylthio)ethylmalic acid (R08620, EC 4.2.1.170). Catalysed by 3-isopropylmalate/(R)-2-methylmalate dehydratase large subunit: 119997076, 120015762.
  2-Oxo-5-methylthiopentanoic acid <=> Homomethionine. 2-Oxo-5-methylthiopentanoic acid + L-Amino acid <=> Homomethionine + 2-Oxo acid (R08622, EC 2.6.1.-). Catalysed by branched-chain amino acid aminotransferase: 119987172, 119998666, 120008930, 120009023, 120011535, 120011537, 120011724.
  4-Methylthiobutylthiohydroximate => 3-Methylthiopropyl-desulfoglucosinolate. 4-Methylthiobutylthiohydroximate + UDP-glucose <=> 3-Methylthiopropyl-desulfoglucosinolate + UDP (R08668, EC 2.4.1.195). Catalysed by N-hydroxythioamide S-beta-glucosyltransferase: 119986735.
  2-(3'-Methylthio)propylmalic acid <=> 3-(3'-Methylthio)propylmalic acid (R08624, EC 4.2.1.170). Catalysed by 3-isopropylmalate/(R)-2-methylmalate dehydratase large subunit: 119997076, 120015762.
  2-Oxo-6-methylthiohexanoic acid <=> Dihomomethionine. 2-Oxo-6-methylthiohexanoic acid + L-Amino acid <=> Dihomomethionine + 2-Oxo acid (R08626, EC 2.6.1.-). Catalysed by branched-chain amino acid aminotransferase: 119987172, 119998666, 120008930, 120009023, 120011535, 120011537, 120011724.
  2-(4'-Methylthio)butylmalic acid <=> 3-(4'-Methylthio)butylmalic acid (R08628, EC 4.2.1.170). Catalysed by 3-isopropylmalate/(R)-2-methylmalate dehydratase large subunit: 119997076, 120015762.
  2-(5'-Methylthio)pentylmalic acid <=> 3-(5'-Methylthio)pentylmalic acid (R08634, EC 4.2.1.170). Catalysed by 3-isopropylmalate/(R)-2-methylmalate dehydratase large subunit: 119997076, 120015762.
  2-(6'-Methylthio)hexylmalic acid <=> 3-(6'-Methylthio)hexylmalic acid (R08641, EC 4.2.1.170). Catalysed by 3-isopropylmalate/(R)-2-methylmalate dehydratase large subunit: 119997076, 120015762.
  2-(7'-Methylthio)heptylmalic acid <=> 3-(7'-Methylthio)heptylmalic acid (R08645, EC 4.2.1.170). Catalysed by 3-isopropylmalate/(R)-2-methylmalate dehydratase large subunit: 119997076, 120015762.
  Phenylacetothiohydroximate => Benzyl-desulfoglucosinolate. UDP-glucose + Phenylacetothiohydroximate <=> UDP + Desulfoglucotropeolin (R03213, EC 2.4.1.195). Catalysed by N-hydroxythioamide S-beta-glucosyltransferase: 119986735.

The pathway described above: Glucosinolate biosynthesis - Tripterygium wilfordii (thunder duke vine)
KEGG pathway twl00966
Class: Metabolism > Biosynthesis of other secondary metabolites
